# Carbon fixation pathways in prokaryotes - Prevotella fusca
KEGG pathway pfus00720
Organism: Prevotella fusca (Prokaryotes > Bacteria > Bacteroidota > Prevotella)
The steps and any description are KEGG's general ones. This genome's genes are matched to them by orthology.
Class: Metabolism > Energy metabolism

Carbon fixation is an important pathway for autotrophs living in various environments. Plants and cyanobacteria fix CO2 as organic compounds using solar energy mainly by the reductive pentose phosphate cycle (also called Calvin cycle, Calvin-Benson cycle, or Calvin-Benson-Bassham cycle). There are, at least, five additional carbon fixation pathways known to exist in autotrophic bacteria and archaea, which differ in reducing compounds, energy source, and oxygen sensitivity of enzymes. (i) The reductive citric acid cycle (Arnon-Buchanan cycle) is found in microaerophiles and anaerobes, such as green sulfur bacteria. In one complete turn of this cycle, four molecules of CO2 are fixed by the enzymes that are sensitive to oxygen, resulting in the production of one molecule of oxaloacetate, which is itself an intermediate of the cycle. (ii) The reductive acetyl-CoA pathway (Wood-Ljungdahl pathway) is found in strictly anaerobic bacteria and archaea (Proteobacteria, Planctomycetes, Spirochaetes, and Euryarchaeota), some of which are methane-forming. A bifunctional enzyme, carbon monoxide dehydrogenase/acetyl-CoA synthase, catalyzes the reactions from CO2 to CO and from CO2 to a methyl group, and then to generate acetyl-CoA. (iii) The 3-hydroxypropionate bicycle is found in some green non-sulphur bacteria of the family Chloroflexaceae. In one complete turn of this bicycle, three molecules of bicarbonate are converted into one molecule of pyruvate. In addition, this bicycle provides the secondary benefit of useful intermediates for biosynthesis: acetyl-CoA, glyoxylate, and succinyl-CoA. (iv) The hydroxypropionate-hydroxybutyrate cycle is found in aerobic Crenarchaeota, Acidianus, Metallosphaera, and Sulfolobales. Some of the intermediates and the carboxylation reactions are the same as in the 3-hydroxypropionate bicycle. One complete turn of this cycle generates two molecules of acetyl-CoA, one of which is reutilized in the the cycle and the other is removed for cell material biosynthesis. (v) The dicarboxylate-hydroxybutyrate cycle was named after its intermediates: succinate (a kind of dicarboxylate) and hydroxybutyrate. This cycle has been found only in Ignicoccus hospitals, a strictly anaerobic hyperthermophilic archaea. Recent genome study suggests that this cycle may exist in Desulfurococcales (to which Ignicoccus belongs) and Thermoproteales (a taxon close to the origin of archaea). The first half of the cycle, from acetyl-CoA to succinate-CoA, corresponds to the reductive citric acid cycle and the latter half of the cycle, from succinate-CoA to two molecules of acetyl-CoA, corresponds to the hydroxypropionate-hydroxybutyrate cycle.

Phosphate acetyltransferase-acetate kinase pathway, acetyl-CoA => acetate (module M00579, complete in this genome)
1) Acetyl-CoA <=> Acetyl phosphate. Acetyl-CoA + Orthophosphate <=> CoA + Acetyl phosphate (R00230, EC 2.3.1.8). Catalysed by phosphate acetyltransferase: ADJ77_00245.
2) Acetyl phosphate <=> Acetate. ATP + Acetate <=> ADP + Acetyl phosphate (R00315, EC 2.7.2.1). Catalysed by acetate kinase: ADJ77_00240.

Reductive citrate cycle (Arnon-Buchanan cycle) (module M00173, partly present)
1) Acetyl-CoA => Pyruvate. 2 Reduced ferredoxin + Acetyl-CoA + CO2 + 2 H+ <=> 2 Oxidized ferredoxin + Pyruvate + CoA (R01196, EC 1.2.7.1, 1.2.7.11). Catalysed by 2-oxoglutarate/2-oxoacid ferredoxin oxidoreductase subunit alpha: ADJ77_06725, ADJ77_03665; 2-oxoglutarate/2-oxoacid ferredoxin oxidoreductase subunit beta: ADJ77_06720, ADJ77_03660; pyruvate-ferredoxin/flavodoxin oxidoreductase: ADJ77_03560. Alternatively: Pyruvate + CoA + Oxidized flavodoxin <=> Acetyl-CoA + CO2 + Reduced flavodoxin (R10866, EC 1.2.8.1). Catalysed by pyruvate-ferredoxin/flavodoxin oxidoreductase: ADJ77_03560.
2) Pyruvate => Phosphoenolpyruvate. ATP + Pyruvate + Orthophosphate <=> AMP + Phosphoenolpyruvate + Diphosphate (R00206, EC 2.7.9.1). Catalysed by pyruvate, orthophosphate dikinase: ADJ77_03535.
3) Phosphoenolpyruvate => Oxaloacetate. Reaction R00345. No gene is listed for this step.
  Alternative to steps 2-3: Pyruvate => Oxaloacetate. ATP + Pyruvate + HCO3- <=> ADP + Orthophosphate + Oxaloacetate (R00344, EC 6.4.1.1). Catalysed by pyruvate carboxylase subunit B: ADJ77_11420.
4) Oxaloacetate => (S)-Malate. (S)-Malate + NAD+ <=> Oxaloacetate + NADH + H+ (R00342, EC 1.1.1.37). Catalysed by malate dehydrogenase: ADJ77_04960.
5) (S)-Malate <=> Fumarate. (S)-Malate <=> Fumarate + H2O (R01082, EC 4.2.1.2). Catalysed by fumarate hydratase, class I: ADJ77_10885.
6) Fumarate <=> Succinate. Quinone + Succinate <=> Hydroquinone + Fumarate (R02164, EC 1.3.5.1). Catalysed by succinate dehydrogenase flavoprotein subunit: sdhA (ADJ77_06245); succinate dehydrogenase iron-sulfur subunit: ADJ77_06240; succinate dehydrogenase cytochrome b subunit: ADJ77_06250.
7) Succinate => Succinyl-CoA. ATP + Succinate + CoA <=> ADP + Orthophosphate + Succinyl-CoA (R00405, EC 6.2.1.5). Catalysed by succinyl-CoA synthetase alpha subunit: ADJ77_03245; succinyl-CoA synthetase beta subunit: sucC (ADJ77_03240).
8) Succinyl-CoA => 2-Oxoglutarate. 2 Reduced ferredoxin + Succinyl-CoA + CO2 + 2 H+ <=> 2 Oxidized ferredoxin + 2-Oxoglutarate + CoA (R01197, EC 1.2.7.11, 1.2.7.3). Catalysed by 2-oxoglutarate/2-oxoacid ferredoxin oxidoreductase subunit alpha: ADJ77_06725, ADJ77_03665; 2-oxoglutarate/2-oxoacid ferredoxin oxidoreductase subunit beta: ADJ77_06720, ADJ77_03660; 2-oxoglutarate ferredoxin oxidoreductase subunit delta: ADJ77_03670; 2-oxoglutarate ferredoxin oxidoreductase subunit gamma: ADJ77_03655.
9) 2-Oxoglutarate => Isocitrate. Reaction R00267. No gene is listed for this step.
10) Isocitrate => cis-Aconitate. Reaction R01900. No gene is listed for this step.
11) cis-Aconitate => Citrate. Reaction R01325. No gene is listed for this step.
12) Citrate => (3S)-Citryl-CoA. Reaction R01322. No gene is listed for this step.
13) (3S)-Citryl-CoA => Oxaloacetate + Acetyl-CoA. Reaction R00354. No gene is listed for this step.

Further reactions
  Formate + Tetrahydrofolate => 10-Formyltetrahydrofolate. Tetrahydrofolate + Formate + ATP <=> ADP + Orthophosphate + 10-Formyltetrahydrofolate (R00943, EC 6.3.4.3). Catalysed by formate--tetrahydrofolate ligase: ADJ77_08950.
  10-Formyltetrahydrofolate => 5,10-Methenyltetrahydrofolate. 5,10-Methenyltetrahydrofolate + H2O <=> 10-Formyltetrahydrofolate + H+ (R01655, EC 3.5.4.9). Catalysed by methylenetetrahydrofolate dehydrogenase (NADP+) / methenyltetrahydrofolate cyclohydrolase: ADJ77_03680.
  5,10-Methenyltetrahydrofolate => 5,10-Methylenetetrahydrofolate. 5,10-Methylenetetrahydrofolate + NADP+ <=> 5,10-Methenyltetrahydrofolate + NADPH (R01220, EC 1.5.1.5). Catalysed by methylenetetrahydrofolate dehydrogenase (NADP+) / methenyltetrahydrofolate cyclohydrolase: ADJ77_03680.
  Acetate => Acetyl-CoA. ATP + Acetate + CoA <=> AMP + Diphosphate + Acetyl-CoA (R00235, EC 6.2.1.1). Catalysed by acetyl-CoA synthetase: ADJ77_00315.

Modules complete in this genome
  Phosphate acetyltransferase-acetate kinase pathway, acetyl-CoA => acetate (M00579)
